Ribosome 30S subunit in SAR202 cluster bacterium JH1073

Genome GCA_029593915.1 (Chloroflexota); 21 of 21 orthologous groups present.

- RpsA, Ribosomal protein S1 (COG0539): GKO48_02820 (WFG38581.1, 454 aa)
- RpsB, Ribosomal protein S2 (COG0052): GKO48_04940 (WFG40748.1, 375 aa)
- RpsC, Ribosomal protein S3 (COG0092): GKO48_11890 (WFG40280.1, 260 aa)
- RpsD, Ribosomal protein S4 or related protein (COG0522): GKO48_11785 (WFG40261.1, 208 aa)
- RpsE, Ribosomal protein S5 (COG0098): GKO48_11835 (WFG40270.1, 236 aa)
- RpsF, Ribosomal protein S6 (COG0360): GKO48_11010 (WFG40125.1, 119 aa)
- RpsG, Ribosomal protein S7 (COG0049): GKO48_11935 (WFG40289.1, 156 aa)
- RpsH, Ribosomal protein S8 (COG0096): GKO48_11850 (WFG40273.1, 133 aa)
- RpsI, Ribosomal protein S9 (COG0103): GKO48_11755 (WFG40258.1, 131 aa)
- RpsJ, Ribosomal protein S10 (COG0051): GKO48_11925 (WFG40287.1, 102 aa)
- RpsK, Ribosomal protein S11 (COG0100): GKO48_11790 (WFG40262.1, 127 aa)
- RpsL, Ribosomal protein S12 (COG0048): GKO48_11940 (WFG40290.1, 137 aa)
- RpsM, Ribosomal protein S13 (COG0099): GKO48_11795 (WFG40263.1, 127 aa)
- RpsN, Ribosomal protein S14 (COG0199): GKO48_11855 (WFG40274.1, 101 aa)
- RpsO, Ribosomal protein S15P/S13E (COG0184): GKO48_02700 (WFG38561.1, 87 aa)
- RpsP, Ribosomal protein S16 (COG0228): GKO48_07940 (WFG39551.1, 87 aa)
- RpsQ, Ribosomal protein S17 (COG0186): GKO48_11875 (WFG40277.1, 107 aa)
- RpsR, Ribosomal protein S18 (COG0238): GKO48_11000 (WFG40123.1, 169 aa)
- RpsS, Ribosomal protein S19 (COG0185): GKO48_11900 (WFG40282.1, 92 aa)
- RpsT, Ribosomal protein S20 (COG0268): GKO48_12500 (WFG40391.1, 85 aa)
- RpsU, Ribosomal protein S21 (COG0828): GKO48_07865 (WFG39537.1, 76 aa)
